Organism: Pisum sativum
Source: MapMan bin assignment (PLAZA 5.0)

Genes assigned to this bin (3):
- Psat1g066600
- Psat6g148200
- Psat7g003840

MapMan bin: Protein biosynthesis > ribosome biogenesis > small ribosomal subunit (SSU) > SSU proteome > associated component RACK1
Identifier: 17.1.3.1.33
Parent bin: Protein biosynthesis > ribosome biogenesis > small ribosomal subunit (SSU) > SSU proteome
